AGORA2 Ruminococcus albus 8: Nucleotide interconversion
Organism: Ruminococcus albus 8
45 reactions and 47 genes.

1. Adenylate Kinase (ADK1), EC 2.7.4.3
   AMP + ATP <=> 2 ADP  (cytosol)
   Genes: 246199.4.3234_17.peg

2. adenylate kinase (dTTP) (ADK10)
   AMP + dTTP <=> ADP + dTDP  (cytosol)
   Genes: 246199.4.3234_17.peg

3. Adentylate Kinase (GTP) (ADK3), EC 2.7.4.10, 2.7.4.4
   AMP + GTP <=> ADP + GDP  (cytosol)
   Genes: 246199.4.3234_17.peg

4. Adenylate Cyclase (ADNCYC), EC 4.6.1.1
   ATP => 3,5-cyclic AMP(1-) + Diphosphate  (cytosol)
   Genes: WP_002851061.1 or WP_002851061.1

5. Adenosine Kinase (ADNK1), EC 2.7.1.20, 2.7.1.74
   Adenosine + ATP => ADP + AMP + H+  (cytosol)
   Genes: WP_002849940.1 or CUS_RS09500

6. ADPribose Diphosphatase (ADPRDP), EC 3.6.1.13
   ADPribose + H2O => AMP + 2 H+ + alpha-D-Ribose 5-phosphate  (cytosol)
   Genes: WP_002846987.1 or CUS_RS01070

7. Adenylosuccinate Synthase (ADSS), EC 6.3.4.4
   L-aspartate + GTP + IMP => N6-(1,2-Dicarboxyethyl)-AMP + GDP + 2 H+ + phosphate  (cytosol)
   Genes: 246199.4.2344.peg

8. 3, 5-Bisphosphate Nucleotidase (BPNT), EC 3.1.3.7, 3.1.3.97
   H2O + adenosine 3,5-bismonophosphate(4-) => AMP + phosphate  (cytosol)

9. CTP Synthase (NH3) (CTPS1), EC 6.3.4.2
   ATP + Ammonium + UTP => ADP + CTP + 2 H+ + phosphate  (cytosol)
   Genes: CUS_RS14155 or (WP_002852294.1 or CUS_RS15045)

10. adenylate kinase (CTP) (ADK5)
   AMP + CTP <=> ADP + CDP  (cytosol)
   Genes: 246199.4.3234_17.peg

11. Cytidylate Kinase (CMP) (CYTK1), EC 2.7.4.14, 2.7.4.25
   ATP + CMP <=> ADP + CDP  (cytosol)
   Genes: CUS_RS17170 or WP_002853132.1 or WP_002850133.1 or WP_002852037.1 or CUS_RS14575 or CUS_RS09755

12. ribonucleoside-triphosphate reductase (CTP) (RNTR3), EC 1.17.4.2
   CTP + Reduced thioredoxin => dCTP + H2O + Oxidized thioredoxin  (cytosol)
   Genes: CUS_RS14520 or CUS_RS04745 or CUS_RS18140

13. adenylate kinase (dCTP) (ADK8)
   AMP + dCTP <=> ADP + dCDP  (cytosol)
   Genes: 246199.4.3234_17.peg

14. Cytidylate Kinase (dCMP) (CYTK2), EC 2.7.4.13, 2.7.4.14, 2.7.4.25
   ATP + dCMP <=> ADP + dCDP  (cytosol)
   Genes: CUS_RS09755 or CUS_RS14575 or WP_002852037.1 or WP_002850133.1 or WP_002853132.1 or CUS_RS17170

15. ATPcytidine 5-Phosphotransferase (CYTDK1), EC 2.7.1.213, 2.7.1.48
   ATP + Cytidine => ADP + CMP + H+  (cytosol)
   Genes: (CUS_RS01235 or WP_002847044.1 or WP_002853147.1) or CUS_RS00275

16. cytidine kinase (GTP) (CYTDK2), EC 2.7.1.213, 2.7.1.48
   Cytidine + GTP => CMP + GDP + H+  (cytosol)
   Genes: (WP_002853147.1 or WP_002847044.1 or CUS_RS01235) or CUS_RS00275

17. ITPcytidine 5-phosphotransferase (CYTDK3), EC 2.7.4.14
   Cytidine + ITP(3-) => CMP + H+ + IDP(3-)  (cytosol)
   Genes: (CUS_RS09755 or CUS_RS14575 or WP_002852037.1 or WP_002850133.1 or WP_002853132.1 or CUS_RS17170) or CUS_RS00275

18. UTPcytidine 5-phosphotransferase (CYTDK4), EC 2.7.1.48
   Cytidine + UTP => CMP + H+ + UDP  (cytosol)
   Genes: (WP_002853147.1 or WP_002847044.1 or CUS_RS01235) or CUS_RS00275

19. Deoxyadenosine Deaminase (DADA), EC 3.5.4.4
   2-deoxyadenosine + H2O + H+ => Deoxyinosine + Ammonium  (cytosol)
   Genes: CUS_RS08310 or WP_002849425.1

20. Deoxyguanylate Kinase (dGMP:ATP) (DGK1), EC 2.7.4.12, 2.7.4.13, 2.7.4.8
   ATP + dGMP <=> ADP + dGDP  (cytosol)
   Genes: (WP_002851285.1 or CUS_RS12570) or (CUS_RS12570 or WP_002851285.1)

21. adenylate kinase (dGTP) (ADK9)
   AMP + dGTP <=> ADP + dGDP  (cytosol)
   Genes: 246199.4.3234_17.peg

22. Deoxyuridine Phosphorylase (DURIPP), EC 2.4.2.1, 2.4.2.2, 2.4.2.3, 2.4.2.4
   Deoxyuridine + phosphate <=> 2-Deoxy-D-ribose 1-phosphate + uracil  (cytosol)
   Genes: CUS_RS06070 or WP_002848195.1

23. IMP Dehydrogenase (IMPD), EC 1.1.1.205
   H2O + IMP + NAD+ => H+ + NADH + Xanthosine 5-phosphate  (cytosol)
   Genes: 246199.4.3638_19.peg

24. GMP Synthase (GMPS2), EC 6.3.5.2
   ATP + L-glutamine + H2O + Xanthosine 5-phosphate => AMP + L-glutamate + GMP + 2 H+ + Diphosphate  (cytosol)
   Genes: 246199.4.2030_17.peg or 246199.4.295_17.peg

25. Guanylate Kinase (GMP:ATP) (GK1), EC 2.7.4.8
   ATP + GMP <=> ADP + GDP  (cytosol)
   Genes: (CUS_RS12570 or WP_002851285.1) or (WP_002851285.1 or CUS_RS12570)

26. guanylate kinase (GMPdATP) (GK2), EC 2.7.4.8
   dATP + GMP <=> dADP + GDP  (cytosol)
   Genes: CUS_RS12570 or WP_002851285.1

27. adenylate kinase (dATP) (ADK7)
   AMP + dATP <=> ADP + dADP  (cytosol)
   Genes: 246199.4.3234_17.peg

28. ATP:AMP Phosphotransferase Ec:2.7.4.11 (r0345)
   ATP + dAMP(2-) <=> ADP + dADP  (cytosol)
   Genes: CUS_RS04890 or WP_002847852.1 or WP_002852229.1

29. ATP:nucleoside-phosphate phosphotransferase (NPPH)
   ATP + Nucleoside phosphate <=> ADP + Nucleoside diphosphate  (cytosol)
   Genes: CUS_RS12570 or WP_002851285.1

30. guanosine-3,5-bis(diphosphate) 3-diphosphatase (PPGPPDP), EC 3.1.7.2
   H2O + Guanosine 3,5-bis(diphosphate) => GDP + Diphosphate  (cytosol)
   Genes: CUS_RS06465

31. Purine-Nucleoside Phosphorylase (Adenosine) (PUNP1), EC 2.4.2.1
   Adenosine + phosphate <=> Adenine + alpha-D-Ribose 1-phosphate  (cytosol)
   Genes: CUS_RS06070 or WP_002848195.1

32. Purine-Nucleoside Phosphorylase (Xanthosine) (PUNP7), EC 2.4.2.-, 2.4.2.1
   phosphate + xanthosine <=> alpha-D-Ribose 1-phosphate + Xanthine  (cytosol)
   Genes: CUS_RS06070 or CUS_RS07920 or WP_002848195.1

33. ribonucleoside-triphosphate reductase (ATP) (RNTR1), EC 1.17.4.2
   ATP + Reduced thioredoxin => dATP + H2O + Oxidized thioredoxin  (cytosol)
   Genes: CUS_RS14520 or CUS_RS04745 or CUS_RS18140

34. ribonucleoside-triphosphate reductase (GTP) (RNTR2), EC 1.17.4.2
   GTP + Reduced thioredoxin => dGTP + H2O + Oxidized thioredoxin  (cytosol)
   Genes: CUS_RS14520 or CUS_RS18140 or CUS_RS04745

35. Nucleoside triphosphate tripolyhydrolase (NTPTP1), EC 3.1.5.1
   dGTP + H2O => Deoxyguanosine + triphosphate(5-)  (cytosol)
   Genes: WP_002846784.1 or CUS_RS00375

36. adenylate kinase (Inorganic triphosphate) (ADK2), EC 2.7.4.3
   AMP + triphosphate(5-) <=> ADP + Diphosphate  (cytosol)
   Genes: CUS_RS04890 or WP_002847852.1 or WP_002852229.1

37. ribonucleoside-triphosphate reductase (UTP) (RNTR4), EC 1.17.4.2
   Reduced thioredoxin + UTP => dUTP + H2O + Oxidized thioredoxin  (cytosol)
   Genes: CUS_RS18140 or CUS_RS04745 or CUS_RS14520

38. adenylate kinase (dUTP) (ADK11)
   AMP + dUTP <=> ADP + dUDP  (cytosol)
   Genes: 246199.4.3234_17.peg

39. ATP:dUMP Phosphotransferase (URIDK3), EC 3.2.1.18
   ATP + dUMP <=> ADP + dUDP  (cytosol)
   Genes: CUS_RS12570 or WP_002851285.1

40. Sulfate Adenylyltransferase (SADT), EC 2.7.7.4
   ATP + H+ + sulfate => 5-adenylyl sulfate(2-) + Diphosphate  (cytosol)
   Genes: 246199.4.2927_11.peg or 246199.4.2928_4.peg or 246199.4.3694_11.peg

41. thymidylate synthase  (Flavin-dependent, NAD) (TMDSf2), EC 2.1.1.148
   dUMP + FADH2 + 5,10-Methylenetetrahydrofolate => dTMP + FAD + 5,6,7,8-Tetrahydrofolate  (cytosol)

42. DTMP Kinase (DTMPK), EC 2.7.4.12, 2.7.4.13, 2.7.4.9
   ATP + dTMP => ADP + dTDP  (cytosol)
   Genes: CUS_RS14825 or WP_002852204.1

43. UMP Kinase (UMPK), EC 2.7.4.14, 2.7.4.22, 2.7.4.4
   ATP + UMP <=> ADP + UDP  (cytosol)
   Genes: (WP_002847852.1 or WP_002852229.1 or CUS_RS04890) or (CUS_RS12570 or WP_002851285.1)

44. Uridine triphosphate:AMP phosphotransferase (UTPATPT), EC 2.7.4.10
   AMP + UTP <=> ADP + UDP  (cytosol)
   Genes: 246199.4.3234_17.peg

45. Guanosine Aminohydrolase (r1384), EC 3.5.4.15
   Guanosine + H2O + H+ <=> Ammonium + xanthosine  (cytosol)
   Genes: CUS_RS17725 or CUS_RS17720 or WP_002853458.1